Dimethylallyl diphosphate biosynthesis in Torulaspora delbrueckii

Class: Isoprenoid biosynthesis. Proteins placed by automatic annotation (unreviewed entries).

Sub-pathway: dimethylallyl diphosphate from isopentenyl diphosphate
Step 1 of 1: isopentenyl-diphosphate Delta-isomerase (EC 5.3.3.2). Genes: TDEL0A05550 (TDEL_0A05550, G8ZMP3)
  isopentenyl diphosphate = dimethylallyl diphosphate [RHEA:23284]
